Organism: Thermoactinomyces daqus. Proteins placed by automatic annotation (unreviewed entries).

Sub-pathway: FAD from FMN
Step 1 of 1: FAD synthase (EC 2.7.7.2); riboflavin kinase (EC 2.7.1.26). Genes: ribF (H1164_05220, A0A7W1X944)
  FMN + ATP + H(+) = FAD + diphosphate [RHEA:17237]
  riboflavin + ATP = FMN + ADP + H(+) [RHEA:14357]

Pathway: FAD biosynthesis (cofactor biosynthesis) in Thermoactinomyces daqus.
